Pyruvate fermentation in Virgisporangium aliadipatigenens

Class: Fermentation. Proteins placed by automatic annotation (unreviewed entries).

Sub-pathway: formate from pyruvate
Step 1 of 1: formate C-acetyltransferase (EC 2.3.1.54). Genes: Val02_50400 (A0A8J3YMC7)
  formate + acetyl-CoA = pyruvate + CoA [RHEA:11844]
